Pathway: Nicotinate and nicotinamide metabolism - Roseivivax marinus
KEGG pathway rmh00760
Organism: Roseivivax marinus (Prokaryotes > Bacteria > Alphaproteobacteria > Roseivivax)
Derived from the reference map by orthology, which does not show that the pathway is active here.
Class: Metabolism > Metabolism of cofactors and vitamins

Reactions
- Maleic acid <=> Fumarate (R01087, EC 5.2.1.1). Catalysed by maleate isomerase: LVO79_09225.
- Nicotinate D-ribonucleotide <=> Deamino-NAD+. ATP + Nicotinate D-ribonucleotide <=> Diphosphate + Deamino-NAD+ (R03005, EC 2.7.7.18). Catalysed by nicotinate-nucleotide adenylyltransferase: LVO79_01730.
- Deamino-NAD+ => NAD+. ATP + Deamino-NAD+ + Ammonia <=> AMP + Diphosphate + NAD+ (R00189, EC 6.3.1.5). Catalysed by NAD+ synthase: LVO79_01330.
- Succinate semialdehyde => Succinate. Succinate semialdehyde + NAD+ + H2O <=> Succinate + NADH + H+ (R00713, EC 1.2.1.16). Catalysed by succinate-semialdehyde dehydrogenase / glutarate-semialdehyde dehydrogenase: LVO79_16330, LVO79_17855.
- Succinate semialdehyde => Succinate. Succinate semialdehyde + NADP+ + H2O <=> Succinate + NADPH + H+ (R00714, EC 1.2.1.16, 1.2.1.79). Catalysed by succinate-semialdehyde dehydrogenase / glutarate-semialdehyde dehydrogenase: LVO79_16330, LVO79_17855.
- Nicotinate D-ribonucleotide <=> Nicotinate. Nicotinate D-ribonucleotide + Diphosphate + ADP + Orthophosphate <=> Nicotinate + 5-Phospho-alpha-D-ribose 1-diphosphate + ATP + H2O + H+ (R01724, EC 6.3.4.21). Catalysed by nicotinate phosphoribosyltransferase: pncB (LVO79_17475).
- Nicotinate D-ribonucleotide => Nicotinate D-ribonucleoside. Nicotinate D-ribonucleotide + H2O <=> Nicotinate D-ribonucleoside + Orthophosphate (R03346, EC 3.1.3.5). Catalysed by 5'/3'-nucleotidase: surE (LVO79_06190); 5'-nucleotidase / UDP-sugar diphosphatase: LVO79_01550.
- Nicotinate D-ribonucleoside <=> Nicotinate. Nicotinate D-ribonucleoside + Orthophosphate <=> Nicotinate + alpha-D-Ribose 1-phosphate + H+ (R02295, EC 2.4.2.1). Catalysed by purine-nucleoside phosphorylase: deoD (LVO79_01125).
- Deamino-NAD+ => Nicotinate D-ribonucleotide. Deamino-NAD+ + H2O <=> AMP + Nicotinate D-ribonucleotide (R03004, EC 3.6.1.22, 3.6.1.9). Catalysed by NAD+ diphosphatase: nudC (LVO79_14120); nucleoside triphosphate diphosphatase: mazG (LVO79_07620).
- Nicotinamide => Nicotinate. Nicotinamide + H2O <=> Nicotinate + Ammonia (R01268, EC 3.5.1.19). Catalysed by nicotinamidase/pyrazinamidase: pncA (LVO79_17470).
- NAD+ => Nicotinamide D-ribonucleotide. NAD+ + H2O <=> AMP + Nicotinamide D-ribonucleotide (R00103, EC 3.6.1.22, 3.6.1.9). Catalysed by NAD+ diphosphatase: nudC; nucleoside triphosphate diphosphatase: mazG.
- Nicotinamide D-ribonucleotide <=> NAD+. ATP + Nicotinamide D-ribonucleotide <=> Diphosphate + NAD+ (R00137, EC 2.7.7.18). Catalysed by nicotinate-nucleotide adenylyltransferase: LVO79_01730.
- NAD+ => NADP+. ATP + NAD+ <=> ADP + NADP+ (R00104, EC 2.7.1.23). Catalysed by NAD+ kinase: LVO79_02780.
- NAD+ => Nicotinamide. NAD+ + Histone N6-acetyl-L-lysine + H2O <=> Nicotinamide + Histone-L-lysine + O-Acetyl-ADP-ribose + H+ (R10633, EC 2.3.1.286). Catalysed by NAD-dependent protein deacetylase/lipoamidase: LVO79_02725.
- NAD+ => Nicotinamide. NAD+ + Protein N6-acetyl-L-lysine + H2O <=> Nicotinamide + Protein lysine + O-Acetyl-ADP-ribose + H+ (R10634, EC 2.3.1.286). Catalysed by NAD-dependent protein deacetylase/lipoamidase: LVO79_02725.
- NAD+ <=> NADP+. NADPH + NAD+ + H+ <=> NADP+ + NADH + H+ (R13176, EC 7.1.1.1). Catalysed by proton-translocating NAD(P)+ transhydrogenase subunit alpha: LVO79_04785; proton-translocating NAD(P)+ transhydrogenase subunit beta: LVO79_04790.
- Nicotinamide D-ribonucleotide => Nicotinate D-ribonucleotide. Nicotinamide D-ribonucleotide + H2O <=> Nicotinate D-ribonucleotide + Ammonia (R02322, EC 3.5.1.42). Catalysed by nicotinamide-nucleotide amidase: LVO79_07875.
- Nicotinamide D-ribonucleotide => Nicotinamide-beta-riboside. Nicotinamide D-ribonucleotide + H2O <=> Nicotinamide-beta-riboside + Orthophosphate (R02323, EC 3.1.3.5). Catalysed by 5'/3'-nucleotidase: surE; 5'-nucleotidase / UDP-sugar diphosphatase: LVO79_01550.
- Nicotinamide-beta-riboside <=> Nicotinamide. Nicotinamide-beta-riboside + Orthophosphate <=> Nicotinamide + alpha-D-Ribose 1-phosphate (R02294, EC 2.4.2.1). Catalysed by purine-nucleoside phosphorylase: deoD.
